Organism: Solanum lycopersicum
Source: TomatoCyc table of 20230103 (computationally predicted pathway/genome database)

Steps:
1. D-glucopyranose 6-phosphate => 1D-myo-inositol 3-monophosphate (EC 5.5.1.4)
   enzyme: inositol-3-phosphate synthase, encoded by Solyc04g050820.3, Solyc04g050860.4, Solyc04g054740.3, Solyc05g051850.3
2. 1D-myo-inositol 3-monophosphate + H2O => myo-inositol + phosphate (EC 3.1.3.25)
   no enzyme is linked to this step in the database

Genes (4): Solyc04g050820, Solyc04g050860, IPS, Solyc05g051850

Pathway name: myo-inositol biosynthesis

Identifier: PWY-2301
Pathway class: Cyclitol Biosynthesis
Evidence in the reference record: computational

Summary (from the reference record of this pathway):
Inositol is the generic name for 1,2,3,4,5,6-cyclohexanehexol. Epimerization of the six hydroxyl groups results in nine stereoisomers. myo-Inositol is the physiologically most common tereoisomer and is abundantly (but not universally) distributed throughout much of the biological system. myo-Inositol is an essential polyol in eukaryotes, where its phospholipid derivative phosphatidylinositol (PI) is an important constituent of phospholipid membranes. PI is also cleaved by phospholipase C to generate inositol phosphate (IP) and diacyglycerol, both of which are central cell signalling molecules. In prokaryotes inositol is not as widely spread as in eukaryotes. While it is commonly found in archaebacteria, where its derivatives serve an important role in osmotic protection at high temperatures [PMID 12220406], it is absent (or present in very low amounts) from most eubacteria, with the exception of the Actinomycetales group, which includes the streptomycetes, corynebacteria and mycobacteria. In these organisms a phosphorylated inositol is an intermediate in the synthesis of a major thiol called mycothiol [PMID 11544359]. Mycothiol is important in maintaining the redox balance in the cell, in protection from oxidative stress, and in cysteine storage. In addition, the corynebacteria and mycobacteria produce several cell wall lipoglycans from PI. In these compounds the lipid moieties which are attached to the PI act as anchors in the cell envelope. PI-containing molecules have been shown to be essential for growth of the fast-growing species Mycobacterium smegmatis, as mutants lacking PI synthase are not viable [PMID 10889206]. In most other eubacteria inositol compounds (small soluble molecules or lipids) are undetected or represent very minor components. Earlier work found that various strains of Escherichia coli, Salmonella enterica enterica serovar Typhimurium and Pseudomonas sp. did not contain any PI [PMID 4552305, 844323]. Later work discovered readily measurable amounts of PI and PI synthase in Pseudomonas syringae, Pantoea agglomerans, and Ice+ strains of Escherichia coli (these are strains that promote ice-nucleation) [PMID 1848220]. However, phosphatidylinositol in these Escherichia coli strains represents less than 0.01% of total phospholipid in the cells [PMID 1848220]. In all myo-inositol-producing organisms studied to date myo-inositol is produced via dephosphorylation of L-myo-inositol 1-phosphate, which is generated from glucose 6-phosphate in a rate-limiting step by L-myo-inositol 1-phosphate synthase (MIPS).
